One subsystem of EMBL GEMs Anaplasma phagocytophilum str HZ, a genome-scale metabolic model of Anaplasma phagocytophilum str HZ: 3 reactions and 3 genes.
The model file names no subsystems; reactions are grouped by the subsystem or pathway that their identifiers have in BiGG, VMH, KEGG or MetaCyc, so a group may be only a fragment of its pathway.

- FMN + H2O -> Phosphate + Riboflavin in the cytosol. ACP1 FMN (EC 3.1.3.2), encoded by WP_020848895.1.
- GTP + 3 H2O -> Formate + 2 H+ + Diphosphate + 2 5 Diamino 6 hydroxy 4 5 phosphoribosylamino pyrimidine in the cytosol. GTP cyclohydrolase II, encoded by WP_011451332.1 or WP_011451344.1.
- H+ + H2O + 2 5 Diamino 6 hydroxy 4 5 phosphoribosylamino pyrimidine -> 5-Amino-6-(5'-phosphoribosylamino)uracil + Ammonium in the cytosol. Diaminohydroxyphosphoribosylaminopyrimidine deaminase, no gene assigned.

Subsystem: Riboflavin metabolism